A KEGG organism pathway
Organism: Stygiolobus caldivivus (Prokaryotes > Archaea > Thermoproteota > Stygiolobus)
Genes are placed on KEGG's reference pathway by orthology. The organism may not use every step.

Genes:
  KN1_07540: DEAD/DEAH box helicase [K10844; EC 5.6.2.3]
  KN1_19250: multidrug MFS transporter [K10848; EC 3.1.-.-]
  KN1_15350: DNA polymerase III sliding clamp [K04802]
  KN1_19850: DNA polymerase III sliding clamp [K04802]
  KN1_19760: DNA polymerase III sliding clamp [K04802]
  KN1_16870: ATP-dependent DNA ligase [K10747; EC 6.5.1.1, 6.5.1.6, 6.5.1.7]

The pathway described above: Nucleotide excision repair - Stygiolobus caldivivus
KEGG pathway csty03420
Class: Genetic Information Processing > Replication and repair

Nucleotide excision repair (NER) is a mechanism to recognize and repair bulky DNA damage caused by compounds, environmental carcinogens, and exposure to UV-light. In humans hereditary defects in the NER pathway are linked to at least three diseases: xeroderma pigmentosum (XP), Cockayne syndrome (CS), and trichothiodystrophy (TTD). The repair of damaged DNA involves at least 30 polypeptides within two different sub-pathways of NER known as transcription-coupled repair (TCR-NER) and global genome repair (GGR-NER). TCR refers to the expedited repair of lesions located in the actively transcribed strand of genes by RNA polymerase II (RNAP II). In GGR-NER the first step of damage recognition involves XPC-hHR23B complex together with XPE complex (in prokaryotes, uvrAB complex). The following steps of GGR-NER and TCR-NER are similar.
